Scf00046.g5156 targets
Utricularia gibba, PlantRegMap

Method: promoter scan with the factor's binding motif, no further support

Genes with the motif in their promoter (376):
ctg12766.g26865, ctg13227.g26908, ctg14808.g27029, ctg15556.g27078, ctg17078.g27167, ctg18857.g27301, ctg31661.g27822, ctg45976.g28205, ctg46129.g28206, ctg55244.g28387, Scf00001.g114, Scf00001.g163, Scf00002.g483, Scf00002.g522, Scf00003.g626, Scf00003.g639, Scf00003.g664, Scf00003.g694, Scf00003.g695, Scf00004.g752, Scf00004.g753, Scf00004.g832, Scf00004.g865, Scf00004.g866, Scf00005.g927,
Scf00005.g961, Scf00006.g1067, Scf00007.g1234, Scf00007.g1301, Scf00007.g1305, Scf00007.g1326, Scf00008.g1353, Scf00008.g1386, Scf00008.g1387, Scf00009.g1495, Scf00010.g1622, Scf00010.g1685, Scf00010.g1692, Scf00011.g1790, Scf00012.g1850, Scf00012.g1923, Scf00012.g1927, Scf00013.g1965, Scf00013.g1966, Scf00013.g1985, Scf00015.g2200, Scf00015.g2247, Scf00015.g2264, Scf00016.g2344, Scf00016.g2362,
Scf00016.g2363, Scf00016.g2366, Scf00018.g2561, Scf00019.g2713, Scf00019.g2714, Scf00019.g2734, Scf00019.g2735, Scf00021.g2881, Scf00021.g2912, Scf00023.g3089, Scf00023.g3107, Scf00023.g3108, Scf00023.g3132, Scf00023.g3147, Scf00025.g3327, Scf00028.g3538, Scf00028.g3550, Scf00028.g3559, Scf00029.g3633, Scf00029.g3715, Scf00029.g3716, Scf00033.g4048, Scf00033.g4101, Scf00034.g4189, Scf00035.g4250,
Scf00038.g4461, Scf00038.g4512, Scf00040.g4632, Scf00040.g4657, Scf00040.g4673, Scf00041.g4723, Scf00042.g4800, Scf00042.g4850, Scf00042.g4874, Scf00043.g4913, Scf00044.g4970, Scf00044.g4975, Scf00044.g4987, Scf00044.g4994, Scf00046.g5182, Scf00049.g5366, Scf00049.g5367, Scf00049.g5397, Scf00051.g5506, Scf00053.g5643, Scf00056.g5877, Scf00056.g5878, Scf00058.g6007, Scf00059.g6080, Scf00062.g6329,
Scf00063.g6396, Scf00067.g6615, Scf00069.g6727, Scf00071.g6823, Scf00072.g6869, Scf00075.g7053, Scf00077.g7163, Scf00077.g7182, Scf00079.g7284, Scf00080.g7327, Scf00080.g7356, Scf00080.g7364, Scf00080.g7365, Scf00081.g7394, Scf00081.g7395, Scf00083.g7545, Scf00083.g7555, Scf00084.g7623, Scf00085.g7649, Scf00087.g7743, Scf00089.g7844, Scf00089.g7845, Scf00090.g7897, Scf00090.g7921, Scf00090.g7922,
Scf00090.g7930, Scf00091.g7969, Scf00091.g7970, Scf00092.g8037, Scf00093.g8074, Scf00097.g8308, Scf00100.g8471, Scf00101.g8503, Scf00103.g8599, Scf00104.g8656, Scf00104.g8686, Scf00110.g8939, Scf00111.g9005, Scf00113.g9093, Scf00115.g9178, Scf00115.g9212, Scf00116.g9272, Scf00116.g9273, Scf00117.g9323, Scf00118.g9378, Scf00119.g9403, Scf00122.g9565, Scf00126.g9722, Scf00128.g9810, Scf00130.g9889,
Scf00130.g9890, Scf00130.g9911, Scf00133.g10019, Scf00134.g10059, Scf00138.g10179, Scf00138.g10201, Scf00139.g10228, Scf00139.g10229, Scf00141.g10309, Scf00149.g10608, Scf00149.g10615, Scf00151.g10701, Scf00154.g10791, Scf00154.g10799, Scf00164.g11208, Scf00169.g11381, Scf00170.g11402, Scf00170.g11403, Scf00177.g11566, Scf00177.g11580, Scf00179.g11641, Scf00180.g11701, Scf00182.g11742, Scf00184.g11794, Scf00187.g11890,
Scf00187.g11900, Scf00192.g12041, Scf00194.g12138, Scf00198.g12264, Scf00199.g12295, Scf00199.g12296, Scf00201.g12381, Scf00202.g12410, Scf00203.g12433, Scf00204.g12464, Scf00205.g12526, Scf00213.g12751, Scf00217.g12915, Scf00224.g13100, Scf00229.g13250, Scf00231.g13306, Scf00232.g13333, Scf00232.g13334, Scf00233.g13352, Scf00235.g13424, Scf00249.g13754, Scf00250.g13785, Scf00251.g13795, Scf00254.g13873, Scf00259.g14003,
Scf00261.g14062, Scf00262.g14092, Scf00265.g14135, Scf00268.g14222, Scf00268.g14223, Scf00270.g14280, Scf00271.g14305, Scf00274.g14383, Scf00283.g14624, Scf00301.g15013, Scf00301.g15033, Scf00301.g15041, Scf00303.g15071, Scf00303.g15072, Scf00308.g15183, Scf00315.g15304, Scf00319.g15380, Scf00320.g15410, Scf00324.g15489, Scf00325.g15513, Scf00334.g15699, Scf00351.g16047, Scf00351.g16062, Scf00351.g16068, Scf00365.g16342,
Scf00366.g16348, Scf00371.g16440, Scf00377.g16558, Scf00377.g16559, Scf00377.g16574, Scf00379.g16613, Scf00381.g16640, Scf00381.g16645, Scf00382.g16675, Scf00389.g16788, Scf00396.g16924, Scf00399.g16984, Scf00400.g17026, Scf00401.g17039, Scf00401.g17040, Scf00426.g17460, Scf00430.g17529, Scf00433.g17588, Scf00435.g17631, Scf00437.g17666, Scf00441.g17741, Scf00443.g17768, Scf00450.g17892, Scf00453.g17933, Scf00456.g17990,
Scf00462.g18080, Scf00462.g18081, Scf00473.g18248, Scf00474.g18265, Scf00480.g18330, Scf00485.g18428, Scf00491.g18559, Scf00494.g18589, Scf00494.g18590, Scf00499.g18656, Scf00501.g18689, Scf00508.g18790, Scf00510.g18808, Scf00514.g18880, Scf00517.g18929, Scf00518.g18946, Scf00524.g19015, Scf00524.g19019, Scf00532.g19092, Scf00536.g19147, Scf00538.g19181, Scf00539.g19199, Scf00544.g19282, Scf00549.g19334, Scf00553.g19371,
Scf00553.g19377, Scf00564.g19501, Scf00575.g19668, Scf00581.g19731, Scf00582.g19741, Scf00584.g19773, Scf00592.g19862, Scf00598.g19924, Scf00599.g19940, Scf00626.g20200, Scf00626.g20201, Scf00626.g20204, Scf00626.g20205, Scf00629.g20235, Scf00650.g20463, Scf00655.g20509, Scf00663.g20601, Scf00672.g20694, Scf00674.g20704, Scf00676.g20728, Scf00684.g20776, Scf00694.g20873, Scf00694.g20874, Scf00698.g20925, Scf00700.g20944,
Scf00706.g21002, Scf00714.g21066, Scf00734.g21265, Scf00735.g21278, Scf00737.g21298, Scf00742.g21331, Scf00753.g21435, Scf00763.g21525, Scf00763.g21526, Scf00775.g21644, Scf00787.g21765, Scf00799.g21852, Scf00800.g21870, Scf00817.g21997, Scf00817.g21998, Scf00823.g22034, Scf00827.g22067, Scf00827.g22068, Scf00845.g22203, Scf00847.g22228, Scf00859.g22304, Scf00859.g22305, Scf00865.g22344, Scf00870.g22380, Scf00882.g22466,
Scf00888.g22504, Scf00888.g22505, Scf00893.g22547, Scf00906.g22627, Scf00906.g22628, Scf00908.g22647, Scf00914.g22685, Scf00939.g22835, Scf00940.g22839, Scf00947.g22879, Scf00987.g23132, Scf01005.g23217, Scf01014.g23261, Scf01014.g23262, Scf01020.g23296, Scf01023.g23311, Scf01023.g23312, Scf01064.g23546, Scf01072.g23579, Scf01080.g23620, Scf01102.g23731, Scf01104.g23737, Scf01104.g23738, Scf01124.g23823, Scf01124.g23824,
Scf01126.g23832, Scf01168.g24022, Scf01201.g24142, Scf01282.g24403, Scf01310.g24476, Scf01341.g24567, Scf01369.g24637, Scf01369.g24638, Scf01395.g24699, Scf01396.g24703, Scf01433.g24806, Scf01451.g24839, Scf01544.g25024, Scf01585.g25092, Scf01585.g25093, Scf01813.g25378, Scf02105.g25652, Scf02236.g25731, Scf02249.g25739, Scf02577.g25919, Scf03009.g26086, Scf03076.g26117, Scf03513.g26240, Scf04212.g26397, Scf04366.g26439,
Scf04580.g26505
